A KEGG organism pathway
Organism: Microvirga terrae (Prokaryotes > Bacteria > Alphaproteobacteria > Microvirga)
Genes are placed on KEGG's reference pathway by orthology. The organism may not use every step.
Only part of this genome's gene assignments is listed here.

## Reaction sequence 1 (genes listed for only part of it)
(1) D-Glucose 1-phosphate => ADP-glucose. ATP + D-Glucose 1-phosphate <=> Diphosphate + ADP-glucose (R00948, EC 2.7.7.27). Catalysed by glucose-1-phosphate adenylyltransferase: glgC (HPT29_008130).
(2) ADP-glucose => Amylose. ADP-glucose + Amylose <=> ADP + Amylose (R02421, EC 2.4.1.21). Catalysed by starch synthase: glgA (HPT29_008135), glgA (HPT29_008165).
(3) Amylose <=> Starch (R02110, EC 2.4.1.18). Catalysed by 1,4-alpha-glucan branching enzyme: glgB (HPT29_008150).
(4) Starch => Maltodextrin. Starch + n H2O <=> (n+1) Maltodextrin (R11261, EC 3.2.1.68). Catalysed by isoamylase: glgX (HPT29_008145).
(5) Maltodextrin <=> 1-alpha-D-[(1->4)-alpha-D-Glucosyl](n-1)-alpha-D-glucopyranoside. Reaction R01824.
(6) 1-alpha-D-[(1->4)-alpha-D-Glucosyl](n-1)-alpha-D-glucopyranoside => alpha,alpha-Trehalose. 1-alpha-D-[(1->4)-alpha-D-Glucosyl](n-1)-alpha-D-glucopyranoside + H2O <=> alpha,alpha-Trehalose + Maltodextrin (R11256, EC 3.2.1.141). Catalysed by maltooligosyltrehalose trehalohydrolase: treZ (HPT29_008160).

## Further reactions
* D-Glucose 1-phosphate => UDP-glucose. UTP + D-Glucose 1-phosphate <=> Diphosphate + UDP-glucose (R00289, EC 2.7.7.9). Catalysed by UTP--glucose-1-phosphate uridylyltransferase: HPT29_018000, HPT29_022090.
* Starch => D-Glucose 1-phosphate. Starch + Orthophosphate <=> Amylose + D-Glucose 1-phosphate (R02111, EC 2.4.1.1). Catalysed by 4-alpha-glucanotransferase: HPT29_008155.
* D-Glucose 1-phosphate <=> D-Glucose 6-phosphate (R08639, EC 5.4.2.2). Catalysed by phosphoglucomutase: HPT29_023605.
* D-Glucose => D-Glucose 6-phosphate. ATP + D-Glucose <=> ADP + D-Glucose 6-phosphate (R00299, EC 2.7.1.2). Catalysed by glucokinase: HPT29_003300.
* D-Glucose 6-phosphate <=> D-Fructose 6-phosphate (R00771, EC 5.3.1.9). Catalysed by glucose-6-phosphate isomerase: HPT29_019970.
* UDP-glucose + D-Glucose 6-phosphate => alpha,alpha'-Trehalose 6-phosphate. UDP-glucose + alpha-D-Glucose 6-phosphate <=> UDP + alpha,alpha'-Trehalose 6-phosphate (R02737, EC 2.4.1.15). Catalysed by trehalose 6-phosphate synthase: HPT29_003285, HPT29_010655.
* alpha,alpha'-Trehalose 6-phosphate => alpha,alpha-Trehalose. alpha,alpha'-Trehalose 6-phosphate + H2O <=> alpha,alpha-Trehalose + Orthophosphate (R02778, EC 3.1.3.12). Catalysed by trehalose 6-phosphate phosphatase: otsB (HPT29_003290).
* Cellobiose => D-Glucose. Cellobiose + H2O <=> 2 D-Glucose (R00306, EC 3.2.1.21). Catalysed by beta-glucosidase: HPT29_002630.
* Cellodextrin => Cellobiose + D-Glucose. Cellodextrin + (n-2) H2O <=> (n-2) D-Glucose + Cellobiose (R02887, EC 3.2.1.21). Catalysed by beta-glucosidase: HPT29_002630.
* Maltose => D-Glucose + Amylose. Amylose + n D-Glucose <=> n Maltose (R05196, EC 2.4.1.25). Catalysed by 4-alpha-glucanotransferase: HPT29_008155.
* D-Fructose => D-Fructose 6-phosphate. ATP + D-Fructose <=> ADP + D-Fructose 6-phosphate (R00760, EC 2.7.1.4). Catalysed by fructokinase: HPT29_011885.
* UDP-glucose => Cellulose. UDP-glucose + Cellulose <=> UDP + Cellulose (R02889, EC 2.4.1.12). Catalysed by cellulose synthase (UDP-forming): bcsA (HPT29_023705).
* beta-D-Glucoside => D-Glucose. beta-D-Glucoside + H2O <=> D-Glucose + ROH (R03527, EC 3.2.1.21). Catalysed by beta-glucosidase: HPT29_002630.

The pathway described above: Starch and sucrose metabolism - Microvirga terrae
KEGG pathway mtez00500
Class: Metabolism > Carbohydrate metabolism

## Modules complete in this genome
* Trehalose biosynthesis, D-glucose-1P => trehalose (M00565)
* Glycogen biosynthesis, glucose-1P => glycogen/starch (M00854)
